A KEGG organism pathway
Organism: Cyanobium gracile (Prokaryotes > Bacteria > Cyanobacteriota > Cyanobium)
Projected from a reference pathway through KEGG orthologs, so not all of it need apply to this organism.

Reaction sequence 1:
(1) Glycerone phosphate <=> D-Glyceraldehyde 3-phosphate. D-Glyceraldehyde 3-phosphate <=> Glycerone phosphate (R01015, EC 5.3.1.1). Catalysed by triosephosphate isomerase (TIM): Cyagr_0813.
(2) D-Glyceraldehyde 3-phosphate <=> 3-Phospho-D-glyceroyl phosphate. D-Glyceraldehyde 3-phosphate + Orthophosphate + NAD+ <=> 3-Phospho-D-glyceroyl phosphate + NADH + H+ (R01061, EC 1.2.1.12, 1.2.1.59). Catalysed by glyceraldehyde 3-phosphate dehydrogenase (phosphorylating): Cyagr_0696; glyceraldehyde-3-phosphate dehydrogenase (NAD(P)+) (phosphorylating): Cyagr_2332. Alternatively: D-Glyceraldehyde 3-phosphate + Orthophosphate + NADP+ <=> 3-Phospho-D-glyceroyl phosphate + NADPH + H+ (R01063, EC 1.2.1.59). Catalysed by glyceraldehyde-3-phosphate dehydrogenase (NAD(P)+) (phosphorylating): Cyagr_2332.
(3) 3-Phospho-D-glyceroyl phosphate <=> 3-Phospho-D-glycerate. ATP + 3-Phospho-D-glycerate <=> ADP + 3-Phospho-D-glyceroyl phosphate (R01512, EC 2.7.2.3). Catalysed by phosphoglycerate kinase: Cyagr_2775.
(4) 3-Phospho-D-glycerate <=> 2-Phospho-D-glycerate. 2-Phospho-D-glycerate <=> 3-Phospho-D-glycerate (R01518, EC 5.4.2.12). Catalysed by 2,3-bisphosphoglycerate-independent phosphoglycerate mutase: Cyagr_3150.
(5) 2-Phospho-D-glycerate <=> Phosphoenolpyruvate. 2-Phospho-D-glycerate <=> Phosphoenolpyruvate + H2O (R00658, EC 4.2.1.11). Catalysed by enolase 1/2/3: Cyagr_2748.
(6) Phosphoenolpyruvate => Pyruvate. ATP + Pyruvate <=> ADP + Phosphoenolpyruvate (R00200, EC 2.7.1.40). Catalysed by pyruvate kinase: Cyagr_0631, Cyagr_1058.

Reaction sequence 2:
(1) Pyruvate + Thiamin diphosphate => 2-(alpha-Hydroxyethyl)thiamine diphosphate. Pyruvate + Thiamin diphosphate <=> 2-(alpha-Hydroxyethyl)thiamine diphosphate + CO2 (R00014, EC 1.2.4.1). Catalysed by pyruvate dehydrogenase E1 component subunit alpha: Cyagr_1184; pyruvate dehydrogenase E1 component subunit beta: Cyagr_0464.
(2) 2-(alpha-Hydroxyethyl)thiamine diphosphate + Enzyme N6-(lipoyl)lysine <=> [Dihydrolipoyllysine-residue acetyltransferase] S-acetyldihydrolipoyllysine + Thiamin diphosphate (R03270, EC 1.2.4.1). Catalysed by pyruvate dehydrogenase E1 component subunit alpha: Cyagr_1184; pyruvate dehydrogenase E1 component subunit beta: Cyagr_0464.
(3) [Dihydrolipoyllysine-residue acetyltransferase] S-acetyldihydrolipoyllysine <=> Acetyl-CoA + Enzyme N6-(dihydrolipoyl)lysine. Acetyl-CoA + Enzyme N6-(dihydrolipoyl)lysine <=> CoA + [Dihydrolipoyllysine-residue acetyltransferase] S-acetyldihydrolipoyllysine (R02569, EC 2.3.1.12). Catalysed by pyruvate dehydrogenase E2 component (dihydrolipoyllysine-residue acetyltransferase): Cyagr_1289.
  Alternative to steps 1-3: Pyruvate => Acetyl-CoA. Pyruvate + CoA + NAD+ <=> Acetyl-CoA + CO2 + NADH + H+ (R00209, EC 1.2.1.104). Catalysed by pyruvate dehydrogenase E1 component subunit alpha: Cyagr_1184; pyruvate dehydrogenase E1 component subunit beta: Cyagr_0464; dihydrolipoyl dehydrogenase: Cyagr_1333; pyruvate dehydrogenase E2 component (dihydrolipoyllysine-residue acetyltransferase): Cyagr_1289. Alternatively: 2 Reduced ferredoxin + Acetyl-CoA + CO2 + 2 H+ <=> 2 Oxidized ferredoxin + Pyruvate + CoA (R01196, EC 1.2.7.1). Catalysed by pyruvate-ferredoxin/flavodoxin oxidoreductase: Cyagr_3413. Alternatively: Pyruvate + CoA + Oxidized flavodoxin <=> Acetyl-CoA + CO2 + Reduced flavodoxin (R10866, EC 1.2.8.1). Catalysed by pyruvate-ferredoxin/flavodoxin oxidoreductase: Cyagr_3413.
(4) Enzyme N6-(dihydrolipoyl)lysine <=> Enzyme N6-(lipoyl)lysine. Enzyme N6-(dihydrolipoyl)lysine + NAD+ <=> Enzyme N6-(lipoyl)lysine + NADH + H+ (R07618, EC 1.8.1.4). Catalysed by dihydrolipoyl dehydrogenase: Cyagr_1333.

Reaction sequence 3 (genes listed for only part of it):
(1) alpha-D-Glucose => alpha-D-Glucose 6-phosphate. ATP + alpha-D-Glucose <=> ADP + alpha-D-Glucose 6-phosphate (R01786, EC 2.7.1.2). Catalysed by glucokinase: Cyagr_0391; glucokinase: Cyagr_0133.
(2) alpha-D-Glucose 6-phosphate <=> D-Fructose 6-phosphate (R13199, EC 5.3.1.9). Catalysed by glucose-6-phosphate isomerase: Cyagr_0585.
(3) D-Fructose 6-phosphate => D-Fructose 1,6-bisphosphate. Reaction R00756 or R05805. No gene is listed for this step.
(4) D-Fructose 1,6-bisphosphate <=> Glycerone phosphate + D-Glyceraldehyde 3-phosphate (R01068, EC 4.1.2.13). Catalysed by fructose-bisphosphate aldolase, class I: Cyagr_0655; fructose-bisphosphate aldolase, class II: Cyagr_0725.
(5) Glycerone phosphate <=> D-Glyceraldehyde 3-phosphate. Reaction R01015 (Cyagr_0813), as in step 1 of reaction sequence 1.
(6) D-Glyceraldehyde 3-phosphate <=> 3-Phospho-D-glyceroyl phosphate. Reaction R01061 (Cyagr_0696, Cyagr_2332), as in step 2 of reaction sequence 1. Alternatively: Reaction R01063 (Cyagr_2332), as in step 2 of reaction sequence 1.
(7) 3-Phospho-D-glyceroyl phosphate <=> 3-Phospho-D-glycerate. Reaction R01512 (Cyagr_2775), as in step 3 of reaction sequence 1.
(8) 3-Phospho-D-glycerate <=> 2-Phospho-D-glycerate. Reaction R01518 (Cyagr_3150), as in step 4 of reaction sequence 1.
(9) 2-Phospho-D-glycerate <=> Phosphoenolpyruvate. Reaction R00658 (Cyagr_2748), as in step 5 of reaction sequence 1.
(10) Phosphoenolpyruvate => Pyruvate. Reaction R00200 (Cyagr_0631, Cyagr_1058), as in step 6 of reaction sequence 1.

Further reactions:
  D-Fructose 1,6-bisphosphate => D-Fructose 6-phosphate. D-Fructose 1,6-bisphosphate + H2O <=> D-Fructose 6-phosphate + Orthophosphate (R00762, EC 3.1.3.11). Catalysed by fructose-1,6-bisphosphatase II / sedoheptulose-1,7-bisphosphatase: Cyagr_0516.
  beta-D-Glucose => beta-D-Glucose 6-phosphate. ATP + beta-D-Glucose <=> ADP + beta-D-Glucose 6-phosphate (R01600, EC 2.7.1.2). Catalysed by glucokinase: Cyagr_0391; glucokinase: Cyagr_0133.
  alpha-D-Glucose 6-phosphate <=> beta-D-Glucose 6-phosphate (R02739, EC 5.3.1.9). Catalysed by glucose-6-phosphate isomerase: Cyagr_0585.
  alpha-D-Glucose 6-phosphate <=> beta-D-Fructose 6-phosphate (R02740, EC 5.3.1.9). Catalysed by glucose-6-phosphate isomerase: Cyagr_0585.
  Pyruvate <=> Phosphoenolpyruvate. ATP + Pyruvate + H2O <=> AMP + Phosphoenolpyruvate + Orthophosphate (R00199, EC 2.7.9.2). Catalysed by pyruvate, water dikinase: Cyagr_0046.
  Acetate => Acetyl-CoA. ATP + Acetate + CoA <=> AMP + Diphosphate + Acetyl-CoA (R00235, EC 6.2.1.1). Catalysed by acetyl-CoA synthetase: Cyagr_0419.
  Acetaldehyde <=> Acetate. Acetaldehyde + NAD+ + H2O <=> Acetate + NADH + H+ (R00710, EC 1.2.1.3). Catalysed by aldehyde dehydrogenase (NAD+): Cyagr_2982.
  (S)-Lactate <=> Pyruvate. (S)-Lactate + NAD+ <=> Pyruvate + NADH + H+ (R00703, EC 1.1.1.27). Catalysed by L-lactate dehydrogenase: Cyagr_1028.
  Ethanol <=> Acetaldehyde. Ethanol + NADP+ <=> Acetaldehyde + NADPH + H+ (R00746, EC 1.1.1.2). Catalysed by alcohol dehydrogenase (NADP+): Cyagr_1949; alcohol/geraniol dehydrogenase (NADP+): Cyagr_1734.
  Ethanol <=> Acetaldehyde. Ethanol + NAD+ <=> Acetaldehyde + NADH + H+ (R00754, EC 1.1.1.1). Catalysed by S-(hydroxymethyl)glutathione dehydrogenase / alcohol dehydrogenase: Cyagr_0584; alcohol dehydrogenase, propanol-preferring: Cyagr_1908.
  D-Glucose 1-phosphate <=> alpha-D-Glucose 6-phosphate (R00959, EC 5.4.2.2). Catalysed by phosphoglucomutase: Cyagr_1550.

Name of this pathway: Glycolysis / Gluconeogenesis - Cyanobium gracile
KEGG pathway cgc00010
Class: Metabolism > Carbohydrate metabolism

Modules complete in this genome:
  Glycolysis, core module involving three-carbon compounds (M00002)
  Pyruvate oxidation, pyruvate => acetyl-CoA (M00307)
